Organism: Triticum aestivum
Source: PlantRegMap (part 1 of 2)

Genes with the motif in their promoter (2372):
Traes_2DL_1827C450E, Traes_2AL_55460AE54, Traes_2BL_123BBE98E1, TRAES3BF099200070CFD_g, TRAES3BF028100050CFD_g, EPlTAEG00000005800, EPlTAEG00000001010, Traes_3B_62C71D77A, EPlTAEG00000008883, TRAES3BF021300040CFD_g, Traes_5DS_07831051F1, Traes_1AL_E9CFEDD1C, Traes_5BL_809C2B27E, Traes_3AS_A657A936E, Traes_2BS_F88743FDB, Traes_2BS_EDC05A7C5, Traes_2DL_CC280784D, Traes_7AS_887C5E8C5, Traes_2BL_52FC2268D, Traes_2BL_D391F1999, Traes_6DL_0B36E5627, Traes_4DS_F495922CB, Traes_4BS_6AF0869EC, Traes_5BL_EC508841D, Traes_2AL_6FF43A0FD,
Traes_3AS_CC04B5F261, Traes_3DS_F9F3AA9B5, TRAES3BF053500190CFD_g, Traes_7AS_D145F9822, Traes_4DS_DF1D6F580, EPlTAEG00000006895, Traes_7BS_617A6B596, Traes_4AL_1F5236412, Traes_1DL_B77C961EA, Traes_2BS_E69184F76, Traes_4BS_4028323CA, Traes_4DS_897D0A9DB, Traes_5BS_906B4AA3A, Traes_3B_3C28DF3CE, Traes_7DL_3C20ACB7A, Traes_5BS_7525DE8701, TRAES3BF041000020CFD_g, Traes_1AL_5A3B317C0, Traes_2DS_3F6900775, Traes_6AS_BBF3A134B, Traes_1BL_4408299C1, Traes_7DL_321305370, Traes_1AS_415C76AEC, Traes_7BS_126B3B2E3, Traes_6BS_0DD7912A4,
Traes_7DS_31B4507EE, Traes_4BS_1AFBFA03C, Traes_5DL_FCB8BFE07, Traes_5BS_F45F6DEC9, Traes_3AL_2DFA99E9A, Traes_5BL_43F9CE8D9, Traes_2BS_99A91EDBE, Traes_2BS_AF98B1454, EPlTAEG00000000253, Traes_5BL_6C7389D01, EPlTAEG00000000352, Traes_1AS_5C9586342, Traes_2AL_7C5821A85, EPlTAEG00000006180, Traes_2DS_07CBAAE60, TRAES3BF082800160CFD_g, TRAES3BF099900060CFD_g, Traes_5AL_41B98AAEF, Traes_2AL_42ECF9B7C, Traes_5BL_8F6A371C1, Traes_5DL_9B23C116D, Traes_5DL_0FDE3E580, Traes_4AL_3D689F240, Traes_2AL_3E4F9254A, Traes_3AL_10A1A8DE3,
Traes_1BS_F226DF9B4, EPlTAEG00000000804, TRAES3BF036700060CFD_g, Traes_2DS_58A206074, Traes_5BL_1CD8B4FDA, Traes_5AS_51DBC1F49, Traes_3DS_66CEDB905, Traes_6BL_A4B7A6603, Traes_5AL_99AA6822C1, Traes_2DL_A1EA8F848, Traes_4BS_62FE27332, Traes_7BS_D39F1CF81, Traes_7AL_6C94D6216, EPlTAEG00000006089, Traes_6BS_A98379963, Traes_7DL_A878D5F75, TRAES3BF233500010CFD_g, Traes_6DL_9A7085C4E, Traes_7BS_3740E6D9E, Traes_1BL_4B38B0377, Traes_4BL_4887D6312, Traes_4AS_8CA501A4C, Traes_1BS_FD4687509, TRAES3BF019000230CFD_g, Traes_3DS_BDA7E2864,
Traes_7AL_5E8A63964, EPlTAEG00000006971, TRAES3BF090800070CFD_g, TRAES3BF091500080CFD_g, Traes_2DL_4155CF7F1, Traes_5DS_8786BF64E, TRAES3BF072400320CFD_g, Traes_6BL_507268FE5, Traes_5AL_6D7576165, TRAES3BF155700030CFD_TG, Traes_1DL_6B975E5C4, Traes_4AS_365CB9111, Traes_1DS_F7640A37D, TRAES3BF099800050CFD_NCG, Traes_2DL_0ED5BDD5B, EPlTAEG00000000556, Traes_6AL_54A47410B, Traes_7BL_A54AA7230, Traes_4DL_B76536DB7, Traes_5BS_EECDBAD1A, Traes_5AL_DFFECF8C5, Traes_5BS_7525DE870, Traes_1BS_0039045F7, Traes_5DL_EE026513D, Traes_5DL_A18B9614E,
Traes_6BL_BFF53F7B2, Traes_1AL_F343672B6, Traes_5BS_23717182B, Traes_4AL_B2BAE836A, Traes_1DL_19FE03F27, Traes_6AL_DC3A66B3A, Traes_3AS_C7AFDA7FD, Traes_6AL_91F3E548F, EPlTAEG00000009220, Traes_5DL_0CE0D77011, Traes_3DS_F6048CD91, TRAES3BF156200030CFD_g, TRAES3BF003200040CFD_g, Traes_7DL_4661A09BA, Traes_5DL_9E4CFB3BC, Traes_5DS_23B50410D, Traes_6AS_7E92D1C0A, Traes_1BL_D931EA570, Traes_7DS_C3451DCFB, Traes_5BL_25FBDAB04, Traes_5BS_92E784CCA, Traes_1AL_ACD6F45B9, Traes_3AL_0A9EF3ABD, Traes_1BL_B7C41EBAD, Traes_1AL_FBC19432E,
Traes_2AL_AE6CC81B2, Traes_5AL_55A4661F4, Traes_4DS_990D31BB1, Traes_2AL_5F8B0F20C, Traes_5BL_F6A325D18, Traes_4DL_5DE8AC918, Traes_3AS_5A72CA3A7, EPlTAEG00000004438, Traes_4DS_44330DC2B, EPlTAEG00000003813, Traes_1BS_9CA5FD4D1, TRAES3BF099900070CFD_g, EPlTAEG00000000694, Traes_4AL_62B0C9C61, Traes_1BL_C87C08CEE, Traes_2AS_942884399, Traes_5AL_C7B352830, Traes_2AS_150D52D59, Traes_1DL_58BEFEE84, TRAES3BF043800010CFD_g, Traes_4DS_0FB3F3EE9, Traes_3AL_835B5ED9E, Traes_3AS_3DE42111B, Traes_1DS_275C61002, TRAES3BF002000020CFD_TG,
Traes_6DL_6C593B3E3, Traes_6AL_1B67CE462, TRAES3BF087900020CFD_g, Traes_2BS_4CD78C69A, Traes_1DL_D74D6B90C, Traes_6BL_72B902318, Traes_4BL_D62C8D3DE, Traes_2BS_FEF44A7A2, EPlTAEG00000004251, EPlTAEG00000007407, Traes_2DL_6816DFA52, Traes_7DL_2502F6994, Traes_5BL_6343B4415, Traes_4AL_FD92BB31F, Traes_4AL_31E568671, Traes_4DS_B603A02A4, Traes_5BL_61696A035, Traes_4DL_B88E2BDBC, EPlTAEG00000004060, TRAES3BF007100060CFD_g, Traes_4AL_9D2EFE3AB, Traes_1AL_552216FFD, Traes_3DS_E81AD624D, TRAES3BF031900010CFD_g, Traes_5DL_02DC1BE45,
Traes_1DL_CC664F4B6, EPlTAEG00000001539, Traes_2AL_79AD48080, Traes_1DL_DDADBEE8A, Traes_2BS_ADCE4921E, Traes_2AS_0F1E87E4E, Traes_4AL_510245D571, TRAES3BF006400020CFD_g, Traes_6DL_B28562893, Traes_1DL_FB2563CAC, Traes_4AL_F66D8F36D, Traes_1AL_C1C8FA586, Traes_5BL_9BE35DEC71, Traes_4BL_3FD6EB34B, Traes_6AL_706B3AF30, Traes_7DS_F39A5C793, Traes_3DL_A515D882E, TRAES3BF042200040CFD_g, Traes_4DS_88EF00AEF, Traes_3DS_D7DC69B9F, TRAES3BF265800090CFD_g, Traes_5DS_FA82C5E34, Traes_2DL_BD9A8D711, Traes_2AL_6AF1565ED, Traes_1BL_EFFEA6E06,
TRAES3BF010400490CFD_g, Traes_4DL_4BB6D697E, Traes_2AL_ABBA02D92, EPlTAEG00000005852, TRAES3BF070600010CFD_g, Traes_2BL_3202C26C4, Traes_5AS_4931A4B26, Traes_7AL_60BC522E3, Traes_1AL_0962CB678, Traes_1BS_0F6319D01, Traes_7DL_2AB5085D4, EPlTAEG00000002066, Traes_3AL_FCC3EDB48, TRAES3BF183000020CFD_g, Traes_5BL_3BBEA081F, Traes_1BL_28A373A1F, Traes_7BL_BAFAE0AE2, TRAES3BF042100170CFD_g, Traes_4AS_0CCCE0F03, Traes_5BL_3A1A752B7, Traes_7AS_012E5B1DA, TRAES3BF094000060CFD_g, Traes_3DL_23437C2CC, Traes_5DL_849F808B4, Traes_5DL_20A09D99E,
Traes_3AS_6EEB8D2B2, Traes_2AL_5BFA48C2B, Traes_2DL_94A4AB136, Traes_5AS_6F6C88D76, Traes_2BS_4C6E5438D, Traes_2BL_3A845E0F5, EPlTAEG00000004619, Traes_3AL_8C846D7FC, Traes_4AS_A31F05466, Traes_5BS_735791EC5, Traes_2AS_824F84DBD, Traes_5BL_E6AE1E531, Traes_2BS_47E83AC56, Traes_5BL_04A75061D, Traes_1BS_D81308A45, Traes_6AL_41D4B97A1, Traes_6DL_A014E9069, TRAES3BF068700020CFD_g, Traes_7BL_7F9A1ACB0, EPlTAEG00000001327, TRAES3BF064300050CFD_g, Traes_3DL_601D0E418, Traes_5BL_50A355E47, TRAES3BF156900010CFD_g, Traes_5BL_BB0F54487,
TRAES3BF011100100CFD_g, Traes_5BL_E98712639, Traes_6AS_80E91260D, Traes_5BL_EF2D08FBB, Traes_1AL_4371A203C, Traes_5DL_B8F5FB8B1, Traes_3DS_2EA183FC3, TRAES3BF077900060CFD_g, Traes_4BS_09485E907, Traes_6BL_B88061322, Traes_4DL_AB68FBD6C, Traes_6DS_1CC1E2D05, Traes_2AL_2F1EBA9A5, Traes_3DL_E92CE748D, Traes_3B_77C6EE076, Traes_7AL_6CA836D9E, Traes_6DS_F27ABC4B6, Traes_6DS_18C6E11D3, Traes_7BS_CEF7551F2, Traes_1DS_2FC781118, Traes_6BS_CA8516D45, Traes_2BL_A245B34ED, Traes_2BS_545497E2D, TRAES3BF208400020CFD_g, Traes_5BL_C5B6EE8D01,
Traes_6AL_46C37C760, Traes_2BS_FFC5A2160, TRAES3BF002600050CFD_g, Traes_6DS_C82936CD0, EPlTAEG00000008733, Traes_5BL_D1DC469A1, TRAES3BF173100050CFD_NCG, Traes_7DS_55816CD10, TRAES3BF268900090CFD_g, Traes_3AL_67D92FE8F, Traes_2DS_DA2568B76, Traes_4BL_527FF3DD8, Traes_7BS_7E1C0D4E3, Traes_1DL_CFA3AC8D2, TRAES3BF173100040CFD_NCG, Traes_6AS_F9770B3A1, Traes_5DL_81E60E235, TRAES3BF063600020CFD_g, Traes_7BS_B9BE0E25E, Traes_2DL_4B466C656, Traes_1BL_04EBF6A19, Traes_2AS_62891E9D0, TRAES3BF044400110CFD_g, Traes_5BL_3BA7EA9A3, Traes_1BL_FB014EA83,
Traes_1BS_EA5CD48FC, Traes_4BS_1794BA59F, Traes_1AL_95111FAAC, Traes_6BS_F2519D94E, EPlTAEG00000000719, Traes_7AL_A9263A12A, Traes_5DL_63DF8D609, Traes_1AS_EB5297361, Traes_7AS_7CA57E6F6, Traes_5DL_8B25591F8, TRAES3BF058100170CFD_g, Traes_2AS_04D7D387C, Traes_1BL_DCCBC427D, Traes_1DS_FD8511876, Traes_4AS_5B20D8401, Traes_2AL_83158430E, Traes_2AL_0F6282B30, TRAES3BF088600040CFD_g, Traes_6DL_84E14AD8D, Traes_5DL_1AC3F4AD3, Traes_2BL_05D0E6890, EPlTAEG00000008843, TRAES3BF171700080CFD_g, TRAES3BF077700040CFD_g, Traes_4DS_9268B46A7,
Traes_4AS_FE44F8BBD, Traes_1AL_B872AB4D7, Traes_7AS_47F33286F, TRAES3BF038300040CFD_g, EPlTAEG00000005731, Traes_1BL_AF0E1821A, Traes_1BL_488EB8124, Traes_3B_52F9AF137, Traes_2AS_A88160EC6, TRAES3BF061200010CFD_g, Traes_3DS_C17191AB0, Traes_1BL_BEB9B5EF3, Traes_1BS_9244673EC, Traes_5BL_F9E03A429, TRAES3BF033000050CFD_g, Traes_7AL_9224302A9, TRAES3BF116200370CFD_g, EPlTAEG00000008895, Traes_2AL_6AF81B926, Traes_6DL_18059FDA6, Traes_5BL_8BB3FD9A1, Traes_5DL_0ED2854E2, Traes_5AL_6AAF021CF, TRAES3BF043700180CFD_g, TRAES3BF018300030CFD_g,
Traes_4DS_A0B032FFF, Traes_2DL_651A6EFC9, Traes_4DL_F13AD3A4B, Traes_5AL_A33DF5E3A, TRAES3BF042100050CFD_g, TRAES3BF088300030CFD_g, Traes_4AL_9601B9873, Traes_1DS_A26E0003D, Traes_6AL_A27064D17, TRAES3BF107400010CFD_g, Traes_6AL_D93FFC55E, Traes_4AL_D49BB2C53, EPlTAEG00000005954, Traes_7AS_CBF8907D5, Traes_6BS_9C942909B, Traes_6DS_3577AA826, Traes_1BL_EC9A57F9E, Traes_3DL_A51D7C6E3, Traes_1DL_CCEF52698, Traes_3B_D8913A9251, Traes_6DL_6D896315B, Traes_6DL_5C4CCEFB4, TRAES3BF181300020CFD_g, Traes_6BS_851915C85, Traes_6AL_DA968B107,
Traes_3DS_C8FA6B6A2, Traes_5BS_5DC971135, Traes_1AL_C62D86AA8, Traes_7DS_25F65F2AB, Traes_6BS_FB876A866, Traes_1AL_020FE13E5, Traes_5DL_6FDE60001, Traes_5DS_94D21BF47, Traes_4AL_84CD4FDBD, Traes_1BS_CE840DC06, Traes_4DS_2D4442046, Traes_5DL_F15FFB549, Traes_7AL_7E63310D2, Traes_1DL_B8ACFA24B, TRAES3BF043500040CFD_TG, Traes_2BL_86D6445F6, Traes_3AL_24D968468, Traes_5AL_BF8DB0900, EPlTAEG00000006366, Traes_6AL_D93FFC55E1, Traes_4AL_982370ADA, Traes_6DL_EDF65C4F2, Traes_1BL_29B3ECD16, Traes_1BL_DC1C5BFD0, Traes_5BL_32050EC2C1,
Traes_2BS_EC7EB8411, TRAES3BF151900100CFD_g, Traes_1DS_E819A5942, Traes_4BL_0708D53D5, Traes_4BL_7E9BC637F, Traes_5DL_67EF60096, Traes_4BS_AD4D5EABC, Traes_7AS_2BF2F495C, Traes_1AL_C9A9FA2AB, Traes_4BL_DC4681BD8, Traes_6BL_905A374B2, Traes_1AL_C921492AA, Traes_5BS_B772C2364, Traes_5DL_EB0DFC42B, Traes_2DL_8A644DD03, Traes_7AL_F9E72D016, Traes_4AL_CF0AB0643, Traes_4BL_7B7DC70C5, Traes_1BL_73413599D, Traes_1DS_464EBC131, Traes_6DL_EFA5924E3, Traes_5BL_309D89ED61, Traes_1AS_528871466, Traes_2DL_C1ACAEC6C, EPlTAEG00000005033,
Traes_4AL_4653F40EF, Traes_2DS_01D75F7C6, Traes_5AL_1AC461B85, Traes_4AL_41BB996C2, Traes_2BS_66D0C26F4, EPlTAEG00000002363, TRAES3BF091300150CFD_g, Traes_6AS_778AFD4E1, Traes_4BL_A71648154, Traes_4DL_7AAB94AC2, TRAES3BF280300010CFD_g, EPlTAEG00000007819, EPlTAEG00000003764, TRAES3BF030000050CFD_g, Traes_2AL_14C6F7F45, Traes_3B_210E713A72, Traes_4BL_95197062C, Traes_4DS_179C4C6BC, Traes_6AL_DAA2D7F8A, Traes_3DL_5ECE1800B, Traes_2AL_A38A2E415, Traes_6BL_87541F65D, EPlTAEG00000005170, Traes_2DL_0F2DFC458, Traes_5DS_A4BB27E9F,
Traes_1DS_D0A4C0082, Traes_7BL_84F526556, Traes_1BS_4FDF18BEF, Traes_7DS_E04AB9CAF, Traes_2BL_5DC21F3CD, Traes_2AS_35DE62C3A, TRAES3BF058700130CFD_g, Traes_7AL_B9FB00BBC, Traes_5BL_F33329ED3, Traes_6AL_54260E477, Traes_4AL_99EC19637, Traes_7BS_918B1FB5B, Traes_2DS_CE15FE6DC, Traes_1DL_B0409DEFD, Traes_2AL_70833FB44, EPlTAEG00000007872, Traes_4DS_AF119AA17, Traes_3DS_9897882C9, Traes_2DL_D4B7B53AD, Traes_4AL_9BC46EEBB, Traes_4AS_40035802A, Traes_6AL_C9D0A5ABC, EPlTAEG00000005943, Traes_3AL_7B0E33446, EPlTAEG00000004259,
Traes_6AL_C44818558, Traes_2AS_B5A6B1C99, Traes_5DL_FB05B4F03, Traes_6DL_3FD1DA8AA, TRAES3BF019000220CFD_g, Traes_4AL_3E558530B, Traes_1BL_C94CBC376, EPlTAEG00000002241, Traes_1AL_43200AFF0, Traes_5BL_5211DDA9A, Traes_6BL_A93DF2D98, Traes_3AL_D26C8906B, Traes_5DL_8F68FBC81, Traes_5BS_4DFDF833A, Traes_6DS_39F5B85EB, Traes_6DS_C58EC635A, Traes_7AL_EDC10E140, Traes_7DS_3F8EAE2A8, Traes_2BL_EF0CBB7BB, Traes_3AS_4A958FB4D, Traes_7AL_DB8C89873, Traes_4DL_F8D79DD70, Traes_2DS_D07262C05, Traes_1BL_B27FBEFE0, Traes_3B_70646D3FF,
Traes_5DL_D944482BC, Traes_6AS_ABAB7D00C, Traes_2AS_2C198FE96, Traes_5BL_8C2F32515, Traes_7BS_E33CBE41D, Traes_1BL_55C8D5D9D, Traes_4BL_DEE155FE3, EPlTAEG00000009537, Traes_2BL_FC99E6504, Traes_4DL_9C0E4E89C, Traes_1BL_233A2D537, Traes_4AL_552786FF7, Traes_3AL_FE735DFE9, Traes_1AL_D25D2A8D7, EPlTAEG00000002582, Traes_5BL_47E0179A2, Traes_3DS_50A294831, Traes_6AL_35D97E777, Traes_6AS_CEFF2587B, Traes_5AL_7F8108C16, Traes_2BL_1CADFF28C, EPlTAEG00000001563, Traes_1DS_5B9DD8319, Traes_4DL_AF0869DDB, TRAES3BF019000180CFD_g,
Traes_6BS_9A7E5EDC8, Traes_2BS_F7B3FEAA3, Traes_4BL_AD258E8D0, TRAES3BF114800020CFD_g, Traes_7AS_330661F08, Traes_3AS_09B4BABF2, Traes_3AS_137C2C208, TRAES3BF024400010CFD_g, EPlTAEG00000008503, Traes_1BL_F70571BDF, Traes_5BL_617E32F8C, Traes_1DL_5B810007E, Traes_4BS_FEC212AEB, Traes_4AS_7C3419D93, Traes_2BL_D922A21EF1, Traes_5BS_F80F165D2, Traes_4BL_6EDF8E0E3, Traes_1BS_A31E8A897, TRAES3BF266400050CFD_g, Traes_1BS_A54FE0E6B, Traes_4AL_B2F48F9FA, Traes_2BS_0E78C009A, TRAES3BF156200010CFD_g, Traes_2BL_87F42D895, Traes_2DL_89BA9A472,
Traes_1BL_7EE7B001F, Traes_3DL_25A975A85, Traes_5BL_87924B626, Traes_2BS_E84E87A7B, Traes_4DS_F6AC4A72D, Traes_6AL_BD8BEBB30, Traes_5BL_C0B640406, Traes_1BL_BAC0AA180, Traes_7DL_2AB5085D41, Traes_2DS_CD1E83473, Traes_1AS_A6EE2266B, Traes_6BL_34AF8C436, Traes_2BS_6A6AE64C2, Traes_5DL_3AFB7B7CF, TRAES3BF084600040CFD_g, EPlTAEG00000009697, Traes_2DL_19E828E7E, Traes_5DL_E647A1F14, Traes_2DS_029E5679B, Traes_7AL_72041F879, Traes_5DL_4BC8D6203, Traes_1BL_25C4501BF, Traes_6AL_9602983B3, Traes_4AL_0D09E34E6, Traes_2AL_13DD5A9B7,
Traes_5AL_6761A11D9, Traes_4BS_095DC0EB9, Traes_2BL_A87D42F96, Traes_5AS_0A6E93C07, Traes_2DL_ED7EB6DC8, Traes_3DL_D784E9E04, Traes_1DS_6D083CB4A, Traes_2DL_6E8DD862E, Traes_6BL_20CA191B4, Traes_1AL_4A7E8FE4E, Traes_6BL_0E2878A16, Traes_6BL_0ABE8CC79, TRAES3BF085200040CFD_g, TRAES3BF052200060CFD_g, Traes_4BL_E01EDE97C, Traes_6DS_5631CF5E5, TRAES3BF136100020CFD_g, Traes_4BS_7FDD2BD84, Traes_6BL_A7F53D968, Traes_5BS_DF9D0036D, Traes_2DL_02EA653CB, Traes_4DL_A1C5EBF001, Traes_2DS_57E80A7B7, Traes_5BS_B41FDD6AA, Traes_3DL_5AF8713A6,
Traes_1AS_5F591BB6F, Traes_4BL_3BB53D481, TRAES3BF168100020CFD_g, Traes_6BL_9595149EA, Traes_5BL_EE791D419, Traes_1BL_DE5AFB97A, Traes_2DS_F1F7FE1D2, Traes_3B_210E713A7, TRAES3BF050300010CFD_g, Traes_4AL_29FFD5855, Traes_2DS_81FABD50F, Traes_1BL_EC48F290A, Traes_6DL_C060F1E91, Traes_2AL_BDC8DD6C7, Traes_7DS_72E5AEB00, Traes_2BS_2410051E8, Traes_4AS_CC68B38F51, Traes_3B_7751E8867, Traes_5AL_C1E3FCB4F, EPlTAEG00000002724, Traes_6BL_019049831, Traes_4DL_0A609D263, TRAES3BF080500030CFD_g, Traes_6DL_F5E8B1776, Traes_7AS_11B7FB5D4,
Traes_7AL_6D1591847, Traes_3AL_20BEEC0B6, Traes_2BL_B06E350C2, Traes_4AS_D9BB27735, Traes_7AS_785D97E5D, Traes_2DS_DB37EBC5E, EPlTAEG00000004346, Traes_5AS_1B1198F5E, Traes_1DS_32958E4C2, Traes_7AL_4FB05FEC3, Traes_5AL_4E3C6448A, Traes_7AL_8E1AFA096, Traes_5AS_178725FAF, TRAES3BF091300120CFD_g, Traes_7DL_C77C7894B, Traes_5BL_B580311AC, Traes_5DS_07831051F, Traes_4AL_943FCA99D, Traes_2BL_EF510548D, TRAES3BF024700350CFD_g, Traes_1BS_F01BB2CE3, EPlTAEG00000006066, Traes_6BS_2F691AA74, Traes_7DS_CD949D608, Traes_1DS_2935DD94C,
Traes_1AS_A51A55BB8, Traes_7DS_653DD38AF, Traes_7BS_65560176F, TRAES3BF007400020CFD_g, Traes_5BL_EC9DBF9BA, Traes_6DL_C230EB5A0, Traes_1BL_1D865A8CC, Traes_4DS_D66BDD184, Traes_4AL_36D63D2CA, Traes_6BS_2B746261B, Traes_1BL_15310F1FD, EPlTAEG00000009180, Traes_3AL_CF481F6AC, TRAES3BF023700020CFD_g, Traes_5AL_D03E7F2F7, Traes_7BL_54CC4FCF8, Traes_3DS_BC5717697, Traes_2BL_177617920, Traes_5DL_C18438201, Traes_2AL_73A023365, Traes_4AL_F116A349B, Traes_1BS_995C054F7, TRAES3BF152900030CFD_g, Traes_7BS_F9BB82D98, Traes_7BS_586D1E6FD,
Traes_4DL_65B3128BF, Traes_7AL_8A4CF593F, Traes_5DL_B245CD82B, Traes_3AL_C363BAADA, Traes_7DS_89324DD64, Traes_4BL_83302D21A, Traes_2BL_E7871AFBA, Traes_2AL_C8A429FEF, Traes_1AS_154011391, Traes_1DS_614749D68, EPlTAEG00000008775, Traes_3AL_11D31B16E, Traes_2AL_E87CD8197, Traes_6DS_94269FDC5, TRAES3BF031100020CFD_NCG, Traes_4DL_B0E273752, Traes_5BL_9DCF21485, Traes_2BL_896681F33, Traes_7DS_0AA31C900, EPlTAEG00000004028, Traes_5BL_C318204D2, Traes_6AS_0939A355D, TRAES3BF056800060CFD_g, EPlTAEG00000002151, Traes_4BS_A201BFD97,
Traes_4DL_A7C20D418, Traes_5DS_11634238C, Traes_2BS_2349FA0BB, Traes_4AL_DF47C07FD, Traes_6DL_DE8BCB083, Traes_1DL_23506ECCE, Traes_2BL_B82A90542, TRAES3BF100000030CFD_g, Traes_4AS_1820493B9, Traes_7DL_990AA8467, TRAES3BF104200050CFD_g, Traes_7AS_5A60767E61, Traes_7BL_4C36C982A, Traes_2AS_053ABFBAC, Traes_3AS_6BD10385B, Traes_5DL_144854528, Traes_5AL_3ABEDDDE1, Traes_1BL_18F13772C, Traes_3B_067B18E34, TRAES3BF001100040CFD_g, Traes_7AS_BB6A2C031, TRAES3BF045500230CFD_g, Traes_2BL_93099ACF4, Traes_7AL_256785024, Traes_4AL_9D87F3E47,
Traes_5DS_4A3E02637, Traes_7AS_6A4480EE7, Traes_5DS_46DA59A21, Traes_2BL_D0C7517E1, TRAES3BF104500030CFD_g, EPlTAEG00000006708, Traes_7BS_F209296D4, Traes_6DL_4F7ACC01F, TRAES3BF073600090CFD_g, Traes_5BL_9988C23FC, Traes_2AL_10BB42A37, Traes_3DL_CBB57F249, TRAES3BF090300030CFD_g, Traes_5AS_4A059C548, TRAES3BF015000010CFD_g, Traes_7DL_B4BF30CFB, Traes_7BS_3FE10DB62, Traes_3B_DF8816636, EPlTAEG00000002863, TRAES3BF007400030CFD_g, Traes_4BS_6132E182F, Traes_2AL_B854D3399, TRAES3BF081500070CFD_g, Traes_7DL_0CB0BE67D, Traes_2AS_6CCC35B60,
Traes_5DL_512F36090, Traes_5BS_E0680D15E, Traes_4DL_4DD8BAC21, TRAES3BF010400110CFD_g, Traes_1BL_666832ADE, Traes_2AL_7D7E39424, Traes_6AS_4AE6E4A0D, Traes_6AL_F8E826686, Traes_5BL_C225C85AA, Traes_5AL_29A23B5D9, TRAES3BF062300020CFD_g, EPlTAEG00000001668, Traes_4BS_BAB1013EF, Traes_2BS_B973866E7, Traes_5AL_3E0C865DF, Traes_3AS_476B72BA9, EPlTAEG00000007276, Traes_4DS_BD5E598C4, Traes_1DL_46C25B511, Traes_6AS_64216265C, Traes_5BL_473B3D57B, Traes_2BS_FED4E4E5F, Traes_4AS_5A87E55B4, EPlTAEG00000009736, EPlTAEG00000000563,
EPlTAEG00000005296, TRAES3BF173100030CFD_NCG, Traes_3DL_0C2F92299, Traes_2DL_E9CD89A20, Traes_2AL_093F07B38, Traes_3AL_5946AE666, Traes_2BL_07C9811CB, Traes_5BL_6248FA749, Traes_2DS_2599A369C, Traes_1AL_5D7BD417F, Traes_7DS_F4D10620C, Traes_6AL_B67CE5EBD, Traes_5DL_08E478398, Traes_4BS_87F27944E, Traes_2BS_6F4653ADE, Traes_7DS_487069DA3, Traes_6DL_7A3D4D798, Traes_7BL_EF600315B, Traes_6DS_B8E4EAAB5, Traes_5BL_A1649005D, EPlTAEG00000006894, Traes_7BL_314FA64E2, Traes_4AS_0C8542099, Traes_7AS_467914453, TRAES3BF045500100CFD_g,
Traes_7BL_5A5A096A41, Traes_5BS_23ED32DC9, TRAES3BF091600240CFD_g, EPlTAEG00000005265, Traes_5BL_028D02DF6, EPlTAEG00000001169, Traes_5AS_E34F6ED4B, Traes_1BS_BDA7E2864, Traes_7BS_02A204317, Traes_4AL_2D1616A52, Traes_2DS_D10B853E3, Traes_6AS_E55919F58, Traes_1BL_B7318A659, TRAES3BF008800120CFD_g, Traes_4BL_1F69FBE47, Traes_1BL_6C1C74FD0, Traes_2AL_128B1132D, Traes_4BL_1DC0E1970, Traes_7BS_D316EAF19, Traes_1DL_F7B852321, Traes_7AS_AAABFB03A, Traes_4DS_08BF9A0BF, EPlTAEG00000002466, Traes_6DL_A08C6319D, Traes_1BS_E7E0B292C,
Traes_3AL_B5612F708, Traes_6AL_A923A5347, Traes_6BS_C3F03F6F8, TRAES3BF081500030CFD_g, Traes_2AS_786CFD895, Traes_5BL_5CB08E0E5, Traes_2DL_4F270FCB3, Traes_6AS_605685708, Traes_2AL_88233D0EA, Traes_2BL_F9EE07203, Traes_2BL_C71ACBCED, Traes_4AL_51F69C27C, Traes_1DL_B25915381, Traes_1AS_573A6B657, Traes_5DS_6796D56D7, Traes_6AS_4EEA3E388, TRAES3BF136600020CFD_g, Traes_7AS_AB79DF210, Traes_7BL_65E77242D, Traes_7AL_1453BA604, Traes_1BL_EA4B0643E, Traes_4DL_8C6108857, Traes_3DS_7742D32E5, Traes_4AL_FD22E668D, Traes_7DL_E62CF2BD6,
TRAES3BF039100040CFD_g, Traes_4BL_534B6C06C, EPlTAEG00000007329, Traes_6DL_136DE13FB, Traes_2BL_ACB5BDC4B, TRAES3BF091600190CFD_g, EPlTAEG00000003262, Traes_1DL_B7AF8F4C5, Traes_1AS_787A03D74, TRAES3BF060500160CFD_g, TRAES3BF113200180CFD_g, Traes_2AS_E833C5A3C, Traes_1AL_91299CB97, Traes_2DL_C5CA5148F, Traes_7BL_418261D09, Traes_4AL_263EE0051, TRAES3BF069600210CFD_g, Traes_7AL_B6B3EFAC6, Traes_3DS_46BB0BCEE, Traes_2BS_CFEB4BD92, Traes_2BS_96AD09CDA, Traes_2DL_8B0B61B4C, Traes_3AL_5AC012F15, Traes_1BL_FDD5A17F4, Traes_2BS_B6E7E8112,
Traes_5BL_23B4F9132, Traes_7DS_63D1C68751, Traes_4DL_B44A73782, Traes_1AL_2BDE8939B, Traes_2AL_78A621F5D, Traes_7DL_E96EC4CA8, Traes_5BS_EF723E9A2, TRAES3BF058200030CFD_g, Traes_3AL_9330FC511, Traes_5BS_BA5675E0D, Traes_5BL_035F15D8B, Traes_1BL_1656180DB, TRAES3BF113400090CFD_g, Traes_3DL_509B909D2, Traes_5DS_AF9683914, Traes_1DL_59EBCA2C0, Traes_7AL_4F6E02275, Traes_5AL_BEDEC21E2, Traes_1BS_45CC4F34B, TRAES3BF008700050CFD_g, Traes_3DL_E5ABC5B23, Traes_1AS_97D10B6D7, Traes_5DL_58B23C5A4, Traes_2AS_AF1A01AF5, Traes_2DS_5DD589A3D,
Traes_3AS_3BC192A79, Traes_3DS_BEC727217, Traes_1AL_2E1250DAE, EPlTAEG00000009215, TRAES3BF007300150CFD_TG, Traes_2DL_BD0DB2194, Traes_4AS_05DF3EE38, Traes_2AS_E1C66CA12, Traes_5BS_6116B4926, Traes_2BL_052C01E80, EPlTAEG00000001680, EPlTAEG00000006391, Traes_7AS_472AE172A, Traes_5DL_830FD6224, Traes_7BL_84F5265561, Traes_2AL_7A5AD3700, Traes_3AL_99FBD0DCA, Traes_2AL_C16DD279F, Traes_3DL_61D2FC021, Traes_7BL_44D3E9E5B, Traes_6AL_B4AD92B7D, Traes_3B_01F0A66DF, Traes_1AL_B55CC2568, Traes_6AS_1E333A649, Traes_1AS_565C47DE0,
Traes_1AL_EADFCA81F, Traes_4AS_9F46EA4DC, Traes_6BL_7A67E53BB, Traes_2DL_C2E57765F, Traes_4BS_C20EA4DD0, TRAES3BF083000140CFD_g, Traes_1DL_DE82DB410, Traes_5AS_56B7AB4C9, Traes_6DL_368664EA1, TRAES3BF089800030CFD_g, Traes_3AL_755F8E3E6, Traes_7BL_CF7FDD9D8, TRAES3BF032900040CFD_g, Traes_7AS_AFE1914BC, EPlTAEG00000009387, Traes_1DL_CC1643F98, Traes_4BL_C14D8FA9B1, Traes_7DL_C6CFED1F8, EPlTAEG00000007105, Traes_5DL_F358F3654, Traes_1BS_CEAA08BE7, Traes_6DL_E2589E93D, Traes_3AL_7CC0C8632, TRAES3BF004400040CFD_g, Traes_7BS_474D2C23F,
Traes_2DL_C86DEDCFD, TRAES3BF099800040CFD_NCG, Traes_6BL_D9A03B5CC, EPlTAEG00000005519, Traes_5AS_D0B1C2E88, Traes_2DL_B47B8DF59, Traes_6DS_0CAC4B5FF, Traes_6DS_5DC87E2631, TRAES3BF026900010CFD_g, Traes_5AL_4FBC47DAB, EPlTAEG00000006668, Traes_2DL_AF5A34E29, Traes_7BL_C35CD97E7, Traes_5DL_F44F95251, Traes_6AL_6C04F90EB, TRAES3BF071100050CFD_g, Traes_7BS_7E6AF31E9, Traes_3DS_C4451D518, Traes_2BS_D02FBEFB5, Traes_2AS_FB915AB8E, Traes_1BL_7925F6427, Traes_4DL_A324B7FED, TRAES3BF136600090CFD_g, Traes_5AL_4E577F2DD, Traes_3DS_6CC424260,
Traes_1BS_DC30245241, Traes_3AL_CD031F614, TRAES3BF168400100CFD_g, Traes_5BL_79572CE25, EPlTAEG00000001696, Traes_5DL_1B21D9A26, Traes_4BL_6C481AE87, Traes_1DL_D9AEE2EFC, Traes_6DL_079C2F13D, Traes_7AS_0BC9F8A59, Traes_7AS_2E34BE24F, Traes_2BS_AE86D3C0A, Traes_4DS_FF41BD3B9, TRAES3BF053700010CFD_g, Traes_5BS_9C5BDF935, Traes_6BL_03CE8DD73, TRAES3BF048500020CFD_g, Traes_2DS_CDD18305B, Traes_3AL_CE11C7CAD, TRAES3BF007400100CFD_g, Traes_2DS_2B79D3EF3, Traes_4DS_E2055C83D, Traes_5BL_A1E29FE1C, EPlTAEG00000000333, Traes_1DL_2A6212947,
Traes_4AL_B674B528F, Traes_2DS_B28D63DC4, Traes_2AS_72B3479AE, Traes_5BL_F498DF9CB, Traes_3DL_1EFA2E8A1, Traes_6DL_EEF0D4C9C, EPlTAEG00000005940, TRAES3BF016800100CFD_g, Traes_2BL_B44BB4C1A, Traes_7BS_E6B3A196E, Traes_5DS_5C5E450C1, TRAES3BF074700050CFD_g, TRAES3BF044600030CFD_g, Traes_7BL_88BAA38C6, Traes_7AL_34D6E5034, Traes_2DS_DC86DEEAD, Traes_3DS_DD1FCDEB4, Traes_2DS_4A3C77BC3, Traes_7DS_20A408692, Traes_2BL_7CD79735B, Traes_2BL_B1CC67771, Traes_2BS_4028323CA, Traes_5AL_B4C8694F7, Traes_1AS_67AB92E39, Traes_1AS_83385074B,
Traes_4DS_A0186B942, Traes_2AL_093547C61, Traes_6BS_C921AEBA2, Traes_4DL_E1D5796D0, TRAES3BF039100030CFD_g, Traes_5DL_32F4D427B, Traes_5AL_646B5CF4D, Traes_5BL_FC6363758, Traes_6AL_AA5E171CD, Traes_6DS_FA601B27D, TRAES3BF021600170CFD_g, Traes_7AL_3DD209D6E, Traes_2AL_84B97586F, EPlTAEG00000001410, EPlTAEG00000009208, Traes_5AL_9BFABBA6B, Traes_5BL_3503725F1, Traes_4AL_DDFD0B441, TRAES3BF026000020CFD_g, Traes_2AL_44814E612, EPlTAEG00000002202, EPlTAEG00000007984, Traes_7BS_96C471A5F, Traes_2BS_00566A85C, Traes_5DL_111B3D6FF,
Traes_6BS_1E1FB96D8, TRAES3BF168100030CFD_g, Traes_4AL_A51F384D81, Traes_5BL_DECE49DFC, Traes_1BL_DD4D515A2, EPlTAEG00000000413, Traes_5DL_C055EE24F, Traes_5DL_FAAFD1203, Traes_3B_53E723173, Traes_1AS_2A1EC8D4A, Traes_7DL_C71C41997, Traes_5DL_6E6308953, EPlTAEG00000000193, Traes_5BL_412E61013, Traes_6BL_57FC6AD11, Traes_5DS_940304198, Traes_5DL_99E1BA06E, Traes_5AL_73B46EF4D, TRAES3BF004400020CFD_g, Traes_7BS_6CBEC21C7, TRAES3BF036000160CFD_g, Traes_5DL_10FA5B3DF, Traes_5BL_1534784E6, Traes_3AL_FD615DE7D, Traes_5DL_F5C6089BD,
EPlTAEG00000002535, Traes_4AS_D58530D14, Traes_1DL_15A640B9F, Traes_1AS_343F208CE, Traes_4AL_CED469CC5, Traes_5DS_524A32E83, EPlTAEG00000008784, Traes_5AL_8D592F645, TRAES3BF080100150CFD_g, Traes_4AL_7BB44EC91, Traes_2AL_97FAC45FC, Traes_5DS_9C4213631, EPlTAEG00000007628, Traes_5DS_E99A6F82F, Traes_4DS_0FB3F3EE91, EPlTAEG00000006408, Traes_3DS_D53140682, Traes_7BL_0F1408688, Traes_5BL_D412D28CC, Traes_5AL_2EC36FC33, Traes_7DL_9D97AB442, Traes_5BL_65A9C2483, EPlTAEG00000001971, Traes_5BL_BEC0122D2, Traes_5AL_1C1842EF9,
EPlTAEG00000000997, EPlTAEG00000001833, Traes_2BL_4E6532BB4, Traes_2BL_657939035, Traes_2DS_ABB236817, Traes_3AL_6B2120DEC, Traes_1BL_EA11570E2, Traes_2DL_5168F5470, Traes_2DS_4D393CDD0, Traes_7BL_BB32C4D68, Traes_2DS_F42A30504, Traes_5BL_C233FB8CB, Traes_4BL_AB3EBF1FD, Traes_5BS_48D04DBA2, Traes_6AL_891456790, Traes_4BS_A4FF7F3EA, Traes_1AL_1538AC680, Traes_1BL_714F4E4AC, TRAES3BF111700130CFD_g, Traes_7DL_217C3CE9E, Traes_4BL_9ECEDE4D2, EPlTAEG00000008757, Traes_1DL_DD2D363B3, TRAES3BF052200030CFD_g, Traes_4AS_8407C90D81,
Traes_4AL_760B62367, TRAES3BF052700140CFD_g, EPlTAEG00000004331, Traes_4DL_ED76156BD, Traes_4AS_E8F020056, Traes_2DS_A30883A61, Traes_2BL_905CCEBF0, Traes_1AL_684D95F59, Traes_1DS_D7033DB90, Traes_1AS_AEF9A11DC, TRAES3BF104600020CFD_TG, Traes_7DL_D015A546C, Traes_5BL_3892C17DC, Traes_4BL_5F08C2BBF, Traes_7AS_AA4337637, Traes_3AS_C724C5D06, Traes_5AL_B446A07422, Traes_4BS_477D1332A, Traes_1AL_46E9FFE1F, Traes_4AS_3D04BB16D, Traes_1BS_B8C33CCAE, Traes_4DS_355C4784B, Traes_1DL_A17D0D20B, Traes_2AL_D9106B0A2, TRAES3BF039500150CFD_g,
Traes_4DL_5228A58E3, Traes_4AL_90DB99ACB, Traes_2DL_6146FE0C0, Traes_1BS_DB050544B, Traes_2AL_902C00B08, Traes_3AS_FE20AA3A41, Traes_5BS_BA0EAE97A1, Traes_7DL_CD3B7CB67, Traes_2AS_45715D804, Traes_5BL_66FC7FAF1, Traes_2DS_149D48FAB, TRAES3BF088400020CFD_g, TRAES3BF104900040CFD_g, Traes_2AL_74E61B829, TRAES3BF097200020CFD_g, Traes_7BL_1B5ED790E, Traes_2AL_3F3117458, Traes_3AL_D05233408, EPlTAEG00000006785, Traes_7AS_F3DF255FC, Traes_2BL_EF25E754E, Traes_4BS_09485E9072, Traes_3AL_EA1728900, EPlTAEG00000001045, EPlTAEG00000009028

Regulon: Traes_5BL_632EBAD09 targets
